D-Amino acid metabolism - Thermoleptolyngbya sichuanensis
KEGG pathway theu00470
Organism: Thermoleptolyngbya sichuanensis (Prokaryotes > Bacteria > Cyanobacteriota > Thermoleptolyngbya)
Derived from the reference map by orthology, which does not show that the pathway is active here.
Class: Metabolism > Metabolism of other amino acids

[Reactions]
* L-Alanine <=> D-Alanine (R00401, EC 5.1.1.1). Catalysed by alanine racemase: HPC62_03755.
* D-Alanine => D-Alanyl-D-alanine. ATP + 2 D-Alanine <=> ADP + Orthophosphate + D-Alanyl-D-alanine (R01150, EC 6.3.2.4). Catalysed by D-alanine-D-alanine ligase: HPC62_17375.
* D-Glutamine => D-Glutamate. D-Glutamine + H2O <=> D-Glutamate + Ammonia (R01579, EC 3.5.1.2). Catalysed by glutaminase: glsA (HPC62_01310), glsA (HPC62_14900); phosphoribosylformylglycinamidine synthase subunit PurQ / glutaminase: purQ (HPC62_22865).
* D-Glutamate => UDP-N-acetylmuramoyl-L-alanyl-D-glutamate. ATP + UDP-N-acetylmuramoyl-L-alanine + D-Glutamate <=> ADP + Orthophosphate + UDP-N-acetylmuramoyl-L-alanyl-D-glutamate (R02783, EC 6.3.2.9). Catalysed by UDP-N-acetylmuramoylalanine--D-glutamate ligase: HPC62_00885.
* D-Glutamate => N-Acetyl-D-glutamate. D-Glutamate + Acetyl-CoA <=> N-Acetyl-D-glutamate + CoA (R13096, EC 2.3.1.-). Catalysed by D-glutamate N-acetyltransferase: HPC62_09535.
* N-Acetyl-D-glutamate <=> N-Acetyl-L-glutamate (R13097, EC 5.1.1.25). Catalysed by L-Ala-D/L-Glu epimerase / N-acetyl-D-glutamate racemase: HPC62_19125.
* L-Glutamate <=> D-Glutamate (R00260, EC 5.1.1.3). Catalysed by glutamate racemase: HPC62_10815.
* LL-2,6-Diaminoheptanedioate <=> meso-2,6-Diaminoheptanedioate (R02735, EC 5.1.1.7). Catalysed by diaminopimelate epimerase: HPC62_22220.
* meso-2,6-Diaminoheptanedioate => L-Lysine. meso-2,6-Diaminoheptanedioate <=> L-Lysine + CO2 (R00451, EC 4.1.1.20). Catalysed by diaminopimelate decarboxylase: lysA (HPC62_10440), HPC62_13815.
